MapMan bin: Chromatin organisation > chromatin structure > DNA wrapping > histone (H4)
Species: Lotus japonicus
Database: MapMan bin assignment (MapMan store resource 543)
Identifier: 12.1.1.4
Parent bin: Chromatin organisation > chromatin structure > DNA wrapping

Genes assigned to this bin (13):
- lotjagi3g1v0277700
- lotjagi2g1v0081300
- lotjagi6g1v0129500
- lotjagi6g1v0129600
- lotjagi1g1v0124700
- lotjagi6g1v0129300
- lotjagi2g1v0366700
- lotjagi3g1v0277600
- lotjagi1g1v0594200
- lotjagi4g1v0300700
- lotjagi4g1v0300900
- lotjagi3g1v0277900
- lotjagi6g1v0133900
